EMBL GEMs Anaerovirgula multivorans SCA: Reactions with no subsystem
Organism: Anaerovirgula multivorans SCA
22 reactions and 26 genes.

reaction | equation | compartment | EC | gene rule | PMID
ALCD3: Alcohol dehydrogenase (propanol) | NAD+ + 1-Propanol <=> H+ + NADH + Propanal | cytosol | 1.1.1.202 | WP_089282258.1 | -
ALCD4y: Alcohol dehydrogenase (butanol) NADP depnedent | NADP+ + Butanol => Butanal + H+ + NADPH | cytosol | 1.1.1, 1.1.1.-, 1.1.1.1 | WP_089283443.1 | -
CMLDC: 4 carboxymuconolactone decarboxylase | 4-Carboxymuconolactone => CO2 + H+ + 5-Oxo-4,5-dihydrofuran-2-acetate | cytosol | 4.1.1.44 | WP_089285039.1 | -
CYSTAi: Cysteine transaminase irreversible | L-Glutamate + Mercaptopyruvate => 2-Oxoglutarate + L-Cysteine | cytosol | 2.6.1.3 | WP_089281857.1 | -
CYSLY3: Cysteine lyase (nadph) | L-Cysteine + H+ + NADPH => L-Alanine + Hydrogen sulfide + NADP+ | cytosol | - | WP_089283410.1 | -
Growth: Biomass reaction | 0.000215957 10-Formyltetrahydrofolate + 0.497466 L-Alanine + 0.000215957 S-Adenosyl-L-methionine + 0.286451 L-Arginine + 0.233442 L-Asparagine + 0.233442 L-Aspartate + 52.4155 ATP + 0.00504062 Calcium + 0.00504062 Chloride + 0.000557809 CoA + 9.68419e-05 Co2+ + 0.129292 CTP + 0.000686609 Cu2+ + 0.0886878 L-Cysteine + 0.0253397 DATP + 0.0261638 DCTP + 0.0261638 DGTP + 0.0253397 DTTP + 0.000215957 FAD + 0.00650293 Fe2+ + 0.00756142 Fe3+ + 0.254849 L-Glutamine + 0.254849 L-Glutamate + 0.59329 Glycine + 0.208303 GTP + 47.0666 H2O + 0.0917461 L-Histidine + 0.281354 L-Isoleucine + 0.189029 Potassium + 0.436303 L-Leucine + 0.332324 L-Lysine + 0.148832 L-Methionine + 0.00840103 Magnesium + 0.000215957 5,10-Methylenetetrahydrofolate + 0.000669178 Mn2+ + 9.68419e-05 Menaquinol 8 + 0.00177318 NAD+ + 0.000432883 NADP+ + 0.179414 L-Phenylalanine + 0.214074 L-Proline + 0.000215957 Pyridoxal 5'-phosphate + 0.000215957 Riboflavin + 0.208977 L-Serine + 0.004201 Sulfate + 0.000215957 5,6,7,8-Tetrahydrofolate + 0.000215957 Thiamine diphosphate + 0.245675 L-Threonine + 0.0550478 L-Tryptophan + 0.133541 L-Tyrosine + 0.0968419 Undecaprenyl-diphospho-N-acetylmuramoyl-(N-acetylglucosamine)-L-ala-D-glu-meso-2,6-diaminopimeloyl-D-ala-D-ala + 0.139553 UTP + 0.409798 L-Valine + 0.000330231 Zinc => 52.2462 ADP + 52.2462 H+ + 52.242 Phosphate + 0.749462 Diphosphate | cytosol | - | - | -
SHSL1_1: O succinylhomoserine lyase  L cysteine | L-Cysteine + O-Succinyl-L-homoserine => H+ + Succinate + L Cystathionine | cytosol | - | - | -
CYSTL_1: Cystathionine b lyase | H2O + L Cystathionine => L-Homocysteine + Ammonium + Pyruvate | cytosol | - | WP_089281689.1 | -
POR_2: Pyruvate synthase | CoA + Pyruvate + Ferredoxin (oxidized form 4:2) <=> Acetyl-CoA + CO2 + H+ + Ferredoxin (reduced form 4:2) | cytosol | - | WP_089283469.1 or WP_089284814.1 | -
HMGCOASi: Hydroxymethylglutaryl CoA synthase (ir) | Acetoacetyl-CoA + Acetyl-CoA + H2O => CoA + H+ + Hydroxymethylglutaryl CoA | cytosol | 2.3.3.10 | - | -
FRNDPR2r_1: Ferredoxin : nadp reductase | H+ + NADH + 2 NADP+ + Ferredoxin (reduced form 4:2) => NAD+ + 2 NADPH + Ferredoxin (oxidized form 4:2) | cytosol | - | WP_089281214.1 | -
AOR_CL: Acetaldehyde:ferredoxin oxidoreductase | Acetaldehyde + H2O + Ferredoxin (oxidized form 4:2) => Acetate + 3 H+ + Ferredoxin (reduced form 4:2) | cytosol | - | WP_089285453.1 | -
NIT1b_1: Nitrogenase | 16 ATP + 16 H2O + 4 Ferredoxin (reduced form 4:2) + Nitrogen => 16 ADP + 6 H+ + H2 + 2 Ammonium + 16 Phosphate + 4 Ferredoxin (oxidized form 4:2) | cytosol | - | (WP_089282035.1 and WP_089282036.1 and WP_089285040.1) or (WP_089282036.1 and WP_089282113.1 and WP_089285040.1) | -
CODH4_1: Carbon monoxide dehydrogenase / acetyl-CoA synthase 2 | H2O + Carbon monoxide + Ferredoxin (oxidized form 4:2) => CO2 + 2 H+ + Ferredoxin (reduced form 4:2) | cytosol | - | WP_089284113.1 and WP_089284114.1 and WP_089284132.1 | -
CPPPGOAN2_1: Oxygen Independent coproporphyrinogen-III oxidase | 2 S-Adenosyl-L-methionine + Coproporphyrinogen III + 2 NADPH + 2 Ferredoxin (oxidized form 4:2) => 2 CO2 + 2 5'-Deoxyadenosine + 2 H+ + 2 L-Methionine + 2 NADP+ + Protoporphyrinogen IX + 2 Ferredoxin (reduced form 4:2) | cytosol | - | WP_089285296.1 | -
FLDO: NAD(P)H-flavin oxidoreductase | Reduced FMN + NADP+ => FMN + H+ + NADPH | cytosol | 1.5.1.39 | - | -
GRXR: Glutaredoxin reductase | Glutaredoxin (oxidized) + 2 Reduced glutathione => Glutaredoxin (reduced) + Oxidized glutathione | cytosol | 1.8.4.2 | WP_089281235.1 or WP_089281426.1 | -
ICH: IMP cyclohydrolase | 5-Formamido-1-(5-phospho-D-ribosyl)imidazole-4-carboxamide => H2O + IMP | cytosol | 3.5.4.10 | WP_089284291.1 | -
KARA1i: Acetohydroxy acid isomeroreductase | (S)-2-Acetolactate + H+ + NADPH => (R)-2,3-Dihydroxy-3-methylbutanoate + NADP+ | cytosol | 1.1.1.86 | WP_089285093.1 | -
NOX: NADH oxidase | H+ + NADH + O2 => Hydrogen peroxide + NAD+ | cytosol | 1.6.3.3 | WP_089281471.1 and WP_089284752.1 | -
PGK_1: Phosphoglycerate kinase | 3-Phospho-D-glyceroyl phosphate + ADP <=> 3-Phospho-D-glycerate + ATP | cytosol | - | WP_089285251.1 | -
PGM_1: Phosphoglycerate mutase | 3-Phospho-D-glycerate <=> D-Glycerate 2-phosphate | cytosol | 5.4.2.12 | WP_089285253.1 | -

Genes: WP_089282258.1, WP_089283443.1, WP_089285453.1, WP_089285039.1, WP_089284113.1, WP_089284114.1, WP_089284132.1, WP_089285296.1, WP_089283410.1, WP_089281857.1, WP_089281689.1, WP_089281214.1, WP_089281235.1, WP_089281426.1, WP_089284291.1, WP_089285093.1, WP_089282035.1, WP_089282036.1, WP_089285040.1, WP_089282113.1, WP_089281471.1, WP_089284752.1, WP_089285251.1, WP_089285253.1, WP_089283469.1, WP_089284814.1